One subsystem of EMBL GEMs Propionispora vibrioides DSM 13305, a genome-scale metabolic model of Propionispora vibrioides DSM 13305: 29 reactions and 28 genes.
The model file names no subsystems; reactions are grouped by the subsystem or pathway that their identifiers have in BiGG, VMH, KEGG or MetaCyc, so a group may be only a fragment of its pathway.

1. Acetylornithine deacetylase, EC 3.5.1.16
   N2-Acetyl-L-ornithine + H2O => Acetate + Ornithine  (cytosol)
   Genes: WP_091745570.1

2. Ornithine carbamoyltransferase, EC 2.1.3.3
   Carbamoyl phosphate + Ornithine <=> L-Citrulline + H+ + Phosphate  (cytosol)
   Genes: WP_091748006.1

3. Argininosuccinate synthase, EC 6.3.4.5
   L-Aspartate + ATP + L-Citrulline => AMP + N(omega)-(L-Arginino)succinate + H+ + Diphosphate  (cytosol)
   Genes: WP_091748003.1

4. Argininosuccinate lyase, EC 4.3.2.1
   N(omega)-(L-Arginino)succinate <=> L-Arginine + Fumarate  (cytosol)
   Genes: WP_091748000.1

5. Arginine decarboxylase, EC 4.1.1.19
   L-Arginine + H+ => Agmatine + CO2  (cytosol)
   Genes: WP_091743843.1

6. Agmatinase, EC 3.5.3.11
   Agmatine + H2O => Putrescine + Urea  (cytosol)
   Genes: WP_091749995.1

7. Putrescine Transaminase, EC 2.6.1.82
   2-Oxoglutarate + Putrescine => 4-Aminobutanal + L-Glutamate  (cytosol)
   Genes: WP_091744049.1 or WP_091747356.1

8. Aminobutyraldehyde dehydrogenase, EC 1.2.1.3
   4-Aminobutanal + H2O + Nicotinamide adenine dinucleotide => 4-Aminobutanoate + 2 H+ + Nicotinamide adenine dinucleotide - reduced  (cytosol)

9. 4-aminobutyrate transaminase, EC 2.6.1.19
   4-Aminobutanoate + 2-Oxoglutarate => L-Glutamate + Succinic semialdehyde  (cytosol)
   Genes: WP_091746794.1 or WP_091747356.1 or WP_091751170.1

10. N-acetylglutamate synthase, EC 2.3.1.1
   Acetyl-CoA + L-Glutamate => N-Acetyl-L-glutamate + Coenzyme A + H+  (cytosol)
   Genes: WP_091748014.1 or WP_091751117.1

11. Acetylglutamate kinase, EC 2.7.2.8
   N-Acetyl-L-glutamate + ATP => N-Acetyl-L-glutamyl 5-phosphate + ADP  (cytosol)
   Genes: WP_091748012.1

12. N-acetyl-g-glutamyl-phosphate reductase, EC 1.2.1.38
   N-Acetyl-L-glutamate 5-semialdehyde + Nicotinamide adenine dinucleotide phosphate + Phosphate <=> N-Acetyl-L-glutamyl 5-phosphate + H+ + Nicotinamide adenine dinucleotide phosphate - reduced  (cytosol)
   Genes: WP_091748016.1

13. Acetylornithine transaminase, EC 2.6.1.11
   N2-Acetyl-L-ornithine + 2-Oxoglutarate <=> N-Acetyl-L-glutamate 5-semialdehyde + L-Glutamate  (cytosol)
   Genes: WP_091748009.1

14. N-acetylornithine deacetylase
   N-Acetyl-L-glutamate 5-semialdehyde + H2O => Acetate + L-Glutamate 5-semialdehyde  (cytosol)
   Genes: WP_091745570.1

15. L-glutamate 5-semialdehyde dehydratase (spontaneous)
   L-Glutamate 5-semialdehyde => 1-Pyrroline-5-carboxylate + H+ + H2O  (cytosol)
   Genes: none (spontaneous)

16. Pyrroline-5-carboxylate reductase, EC 1.5.1.2
   1-Pyrroline-5-carboxylate + 2 H+ + Nicotinamide adenine dinucleotide phosphate - reduced => Nicotinamide adenine dinucleotide phosphate + L-Proline  (cytosol)
   Genes: WP_091743711.1 or WP_091743923.1

17. Pyrroline-5-carboxylate reductase(nadh), EC 1.5.99.8
   1-Pyrroline-5-carboxylate + 2 H+ + Nicotinamide adenine dinucleotide - reduced => Nicotinamide adenine dinucleotide + L-Proline  (cytosol)
   Genes: WP_091743711.1 or WP_091743923.1

18. Glutamate 5-kinase, EC 2.7.2.11
   ATP + L-Glutamate => ADP + L-Glutamate 5-phosphate  (cytosol)
   Genes: WP_091743394.1

19. Glutamate-5-semialdehyde dehydrogenase, EC 1.2.1.41
   L-Glutamate 5-phosphate + H+ + Nicotinamide adenine dinucleotide phosphate - reduced => L-Glutamate 5-semialdehyde + Nicotinamide adenine dinucleotide phosphate + Phosphate  (cytosol)
   Genes: WP_091747629.1

20. Glutamate 5 semialdehyde dehydrogenase, EC 1.2.1.41
   L-Glutamate 5-phosphate + H+ + Nicotinamide adenine dinucleotide - reduced => L-Glutamate 5-semialdehyde + Nicotinamide adenine dinucleotide + Phosphate  (cytosol)
   Genes: WP_091747629.1

21. Spermidine synthase, EC 2.5.1.16
   S-Adenosylmethioninamine + Putrescine => 5-Methylthioadenosine + H+ + Spermidine  (cytosol)
   Genes: WP_091743947.1

22. 5  methylthioadenosine phosphorylase, EC 2.4.2.28
   5-Methylthioadenosine + Phosphate => Adenine + 5-Methylthio-5-deoxy-D-ribose 1-phosphate  (cytosol)
   Genes: WP_091743455.1

23. 5-methylthioribose-1-phosphate isomerase, EC 5.3.1.23
   5-Methylthio-5-deoxy-D-ribose 1-phosphate <=> 5-Methylthio-5-deoxy-D-ribulose 1-phosphate  (cytosol)
   Genes: WP_091743454.1

24. 5-Methylthio-5-deoxy-D-ribulose 1-phosphate dehydratase, EC 4.2.1.109
   5-Methylthio-5-deoxy-D-ribulose 1-phosphate => H2O + 2,3-diketo-5-methylthio-1-phosphopentane  (cytosol)

25. 2 3 diketo 5 methylthio 1 phosphopentane degradation reaction
   3 H2O + 2,3-diketo-5-methylthio-1-phosphopentane => Formate + 6 H+ + Phosphate + 2-keto-4-methylthiobutyrate  (cytosol)

26. Ornithine Decarboxylase, EC 4.1.1.17
   H+ + Ornithine => CO2 + Putrescine  (cytosol)
   Genes: WP_091743843.1 or WP_091749433.1

27. Ornithine transaminase, EC 2.6.1.13
   2-Oxoglutarate + Ornithine => L-Glutamate + L-Glutamate 5-semialdehyde  (cytosol)
   Genes: WP_091744049.1 or WP_091748009.1

28. Adenosylmethionine decarboxylase, EC 4.1.1.50
   S-Adenosyl-L-methionine + H+ => S-Adenosylmethioninamine + CO2  (cytosol)
   Genes: WP_091751121.1 or WP_091751530.1

29. Carbamoyl-phosphate synthase (glutamine-hydrolysing), EC 6.3.5.5
   2 ATP + L-Glutamine + H2O + Bicarbonate => 2 ADP + Carbamoyl phosphate + L-Glutamate + 2 H+ + Phosphate  (cytosol)
   Genes: (WP_091744057.1 and WP_091748979.1) or (WP_091748979.1 and WP_091748982.1)

Subsystem: Arginine and proline metabolism